Organism: Penicillium vulpinum. Proteins placed by automatic annotation (unreviewed entries).

Member: phosphatidylethanolamine N-methyltransferase (EC 2.1.1.17). Genes: PENVUL_c029G02548 (A0A1V6RT82)
  a 1,2-diacyl-sn-glycero-3-phosphoethanolamine + S-adenosyl-L-methionine = a 1,2-diacyl-sn-glycero-3-phospho-N-methylethanolamine + S-adenosyl-L-homocysteine + H(+) [RHEA:11164]
Member: phosphatidyl-N-methylethanolamine N-methyltransferase (EC 2.1.1.71). Genes: PENVUL_c017G03323 (A0A1V6RY20)
  a 1,2-diacyl-sn-glycero-3-phospho-N-methylethanolamine + S-adenosyl-L-methionine = a 1,2-diacyl-sn-glycero-3-phospho-N,N-dimethylethanolamine + S-adenosyl-L-homocysteine + H(+) [RHEA:32735]
  a 1,2-diacyl-sn-glycero-3-phospho-N,N-dimethylethanolamine + S-adenosyl-L-methionine = a 1,2-diacyl-sn-glycero-3-phosphocholine + S-adenosyl-L-homocysteine + H(+) [RHEA:32739]

Pathway: phosphatidylcholine biosynthesis (phospholipid metabolism) in Penicillium vulpinum.
